Pathway: Penicillin and cephalosporin biosynthesis - Liquorilactobacillus nagelii
KEGG pathway lng00311
Organism: Liquorilactobacillus nagelii (Prokaryotes > Bacteria > Bacilli > Liquorilactobacillus)
Derived from the reference map by orthology, which does not show that the pathway is active here.
Class: Metabolism > Biosynthesis of other secondary metabolites

Reactions
Penicillin => 6-Aminopenicillanate. Penicillin + H2O <=> Carboxylate + 6-Aminopenicillanate (R02170, EC 3.5.1.11). Catalysed by penicillin V amidase: BSQ50_05990.
Penicillin => Penicilloic acid. Penicillin + H2O <=> Penicilloic acid (R06363, EC 3.5.2.6). Catalysed by beta-lactamase class A: BSQ50_05365.
